MapMan bin: Protein translocation > nucleus > nucleocytoplasmic transport > nuclear pore complex (NPC) > linker subcomplex > scaffold nucleoporin (NUP93)
Species: Tarenaya hassleriana
Database: MapMan bin assignment (PLAZA 5.0)
Identifier: 23.5.1.1.3.1
Parent bin: Protein translocation > nucleus > nucleocytoplasmic transport > nuclear pore complex (NPC) > linker subcomplex

Genes assigned to this bin (1):
- THA.LOC104817509
